# Selenocompound metabolism - Mycoplasma amphoriforme
KEGG pathway mamp00450
Organism: Mycoplasma amphoriforme (Prokaryotes > Bacteria > Mycoplasmatota > Mycoplasma)
Genes are placed on KEGG's reference pathway by orthology. The organism may not use every step.
Class: Metabolism > Metabolism of other amino acids

Reactions
  L-Selenocysteine => L-Alanine + Hydrogen selenide. L-Selenocysteine + Reduced acceptor <=> Hydrogen selenide + L-Alanine + Acceptor (R03599, EC 4.4.1.16). Catalysed by cysteine desulfurase / selenocysteine lyase: MAMA39_01750.
  L-Selenomethionine => Selenomethionyl-tRNA(Met). ATP + L-Selenomethionine + tRNA(Met) <=> AMP + Diphosphate + Selenomethionyl-tRNA(Met) (R04773, EC 6.1.1.10). Catalysed by methionyl-tRNA synthetase: MAMA39_00770.
  Selenite => Hydrogen selenide. Hydrogen selenide + 3 NADP+ + 3 H2O <=> Selenite + 3 NADPH + 5 H+ (R03596, EC 1.8.1.9). Catalysed by thioredoxin reductase (NADPH): MAMA39_03320.
  Methylselenic acid => Methaneselenol. 2 NADPH + 2 H+ + Methylselenic acid <=> 2 NADP+ + 2 H2O + Methaneselenol (R09372, EC 1.8.1.9). Catalysed by thioredoxin reductase (NADPH): MAMA39_03320.
